EMBL GEMs Bacillus dielmoensis: Riboflavin metabolism
Organism: Bacillus dielmoensis
3 reactions and 3 genes.
The model file names no subsystems; reactions are grouped by the subsystem or pathway that their identifiers have in BiGG, VMH, KEGG or MetaCyc, so a group may be only a fragment of its pathway.

1. ACP1 FMN (ACP1_FMN), EC 3.1.3.2
   FMN + H2O => Phosphate + Riboflavin  (cytosol)
   Genes: WP_052352971.1

2. GTP cyclohydrolase II (GTPCII)
   GTP + 3 H2O => Formate + 2 H+ + Diphosphate + 2 5 Diamino 6 hydroxy 4 5 phosphoribosylamino pyrimidine  (cytosol)
   Genes: WP_042463873.1

3. Diaminohydroxyphosphoribosylaminopyrimidine deaminase (DHPPDA)
   H+ + H2O + 2 5 Diamino 6 hydroxy 4 5 phosphoribosylamino pyrimidine => 5-Amino-6-(5'-phosphoribosylamino)uracil + Ammonium  (cytosol)
   Genes: WP_042463919.1